One subsystem of EMBL GEMs Tetrasphaera japonica T1 X7, a genome-scale metabolic model of Tetrasphaera japonica T1 X7: 3 reactions and 1 gene.
The model file names no subsystems; reactions are grouped by the subsystem or pathway that their identifiers have in BiGG, VMH, KEGG or MetaCyc, so a group may be only a fragment of its pathway.

- O2 + Flavin mononucleotide reduced + Hexanesulfonate → FMN + H+ + H2O + Sulfite + Hexanal in the cytosol. FMN dependent monooxygenase  hexanesulfonate, encoded by WP_083455050.1.
- 4 H+ + 3 NADPH + Sulfite → 3 H2O + Hydrogen sulfide + 3 NADP+ in the cytosol. Sulfite reductase  NADPH2 (EC 1.8.1.2), no gene assigned.
- O2 + Taurine + Flavin mononucleotide reduced → FMN + H+ + H2O + Sulfite + Aminoacetaldehyde in the cytosol. FMN dependent monooxygenase  taurine, encoded by WP_083455050.1.

Subsystem: Phosphate and sulfur